A KEGG organism pathway
Organism: Streptococcus koreensis (Prokaryotes > Bacteria > Bacilli > Streptococcus)
Genes are placed on KEGG's reference pathway by orthology. The organism may not use every step.

[Interactions and regulation (reference wiring, genes placed by orthology)]
Bacitracin/Ramoplanin A2/Vancomycin is linked to D7D50_00505 [liaS] (relation type not given).
D7D50_00505 [liaS] activates D7D50_00500 [liaR] by phosphorylation.
D7D50_00500 [liaR] induces expression of D7D50_00505 [liaS] and D7D50_00500 [liaR].
D7D50_01070 [desK] activates D7D50_01065 [desR] by phosphorylation.
vicK activates D7D50_06195 [vicR] by phosphorylation.
Bacitracin is linked to the complex of D7D50_10055 [braE]/D7D50_10030 [braE] + D7D50_10060 [braD]/D7D50_10035 [braD] (relation type not given).
D7D50_09035 [ciaH] inhibits D7D50_09040 [ciaR].
D7D50_09040 [ciaR] induces expression of D7D50_09040 [ciaR] and D7D50_09035 [ciaH].
D7D50_07450 [nisK] activates D7D50_07455 [nisR] by phosphorylation.
D7D50_07455 [nisR] induces expression of D7D50_07450 [nisK] and D7D50_07455 [nisR].
D7D50_04605 [agrC] activates D7D50_04610 [agrA] by phosphorylation.
D7D50_03155 [comD] activates D7D50_03160 [comE] by phosphorylation.
D7D50_03160 [comE] induces expression of D7D50_03305 [comA], D7D50_03310 [comB], D7D50_03155 [comD], D7D50_03160 [comE] and D7D50_03050 [comX1_2].
D7D50_02115 [yesM] activates D7D50_02110 [yesN] by phosphorylation.
D7D50_10055 [braE]/D7D50_10030 [braE] activates D7D50_10065 [braS].
D7D50_10065 [braS] activates D7D50_10070 [braR] by phosphorylation.
D7D50_10070 [braR] induces expression of D7D50_10060 [braD]/D7D50_10035 [braD] and D7D50_10055 [braE]/D7D50_10030 [braE].

[Genes]
pstS (D7D50_09085): phosphate ABC transporter substrate-binding protein PstS family protein [K02040]
D7D50_03135: serine protease [K04771; EC 3.4.21.107]
vicK (D7D50_06200): cell wall metabolism sensor histidine kinase VicK [K07652; EC 2.7.13.3]
D7D50_06195: response regulator [K07668]
dnaA (D7D50_03125): chromosomal replication initiator protein DnaA [K02313]
D7D50_10055: ABC transporter permease [K19084]
D7D50_10030: FtsX-like permease family protein [K19084]
D7D50_10060: ABC transporter ATP-binding protein [K19083]
D7D50_10035: ABC transporter ATP-binding protein [K19083]
D7D50_10065: sensor histidine kinase [K19081; EC 2.7.13.3]
D7D50_10070: DNA-binding response regulator [K19082]
dltA (D7D50_03340): D-alanine--poly(phosphoribitol) ligase subunit 1 [K03367; EC 6.1.1.13]
dltB (D7D50_03345): D-alanyl-lipoteichoic acid biosynthesis protein DltB [K03739]
dltC (D7D50_03350): D-alanine--poly(phosphoribitol) ligase subunit DltC [K14188; EC 6.1.1.13]
dltD (D7D50_03355): D-alanyl-lipoteichoic acid biosynthesis protein DltD [K03740]
D7D50_09035: sensor histidine kinase [K14982; EC 2.7.13.3]
D7D50_09040: response regulator [K14983]
D7D50_04880: D-alanyl-D-alanine carboxypeptidase family protein [K07260; EC 3.4.17.14]
D7D50_08545: D-alanyl-D-alanine carboxypeptidase family protein [K07260; EC 3.4.17.14]
D7D50_07450: sensor histidine kinase [K20487; EC 2.7.13.3]
D7D50_07455: DNA-binding response regulator [K20488]
D7D50_04605: GHKL domain-containing protein [K07706; EC 2.7.13.3]
D7D50_04610: DNA-binding response regulator [K07707]
D7D50_03305: peptide cleavage/export ABC transporter [K12292; EC 3.4.22.-]
D7D50_03310: bacteriocin secretion accessory protein [K12293]
D7D50_03155: GHKL domain-containing protein [K12294; EC 2.7.13.3]
D7D50_03160: DNA-binding response regulator [K12295]
D7D50_03050: sigma-70 family RNA polymerase sigma factor [K12296]
D7D50_03075: serine hydrolase [K01467; EC 3.5.2.6]
D7D50_01070: sensor histidine kinase [K07778; EC 2.7.13.3]
D7D50_01065: DNA-binding response regulator [K07693]
D7D50_00505: sensor histidine kinase [K11617; EC 2.7.13.3]
D7D50_00500: DNA-binding response regulator [K11618]
glnA (D7D50_04175): type I glutamate--ammonia ligase [K01915; EC 6.3.1.2]
D7D50_02115: sensor histidine kinase [K07718; EC 2.7.13.3]
D7D50_02110: DNA-binding response regulator [K07720]
D7D50_02765: low molecular weight phosphotyrosine protein phosphatase [K25307; EC 3.1.3.48]

This pathway is Two-component system - Streptococcus koreensis.
KEGG pathway ski02020
Class: Environmental Information Processing > Signal transduction
